Organism: Cyclonatronum proteinivorum Omega, genome GCF_003353065.1 (Other_Bacteria); 2 of 11 orthologous groups of one pathway present.

- ThiL, Thiamine monophosphate kinase (COG0611; EC 2.7.4.16): CYPRO_RS13160 (WP_114985053.1, 340 aa)
- ThiN, Thiamine pyrophosphokinase (COG1564; EC 2.7.6.2): CYPRO_RS00280 (WP_114982590.1, 213 aa)
Not found in this genome: ThiC (COG0422), ThiD (COG0351), ThiS (COG2104), ThiE (COG0352), ThiI (COG0301), ThiG (COG2022), ThiH (COG1060), ThiM (COG2145), ThiR (COG1992)

Pathway or system: Thiamine biosynthesis.
